TRNA-queuosine biosynthesis in Microvirga flocculans

Class: tRNA modification. Proteins placed by automatic annotation (unreviewed entries).

Member: preQ1 synthase (EC 1.7.1.13). Genes: queF (GGR34_002482, A0A7W6IG34)
  7-aminomethyl-7-carbaguanine + 2 NADP(+) = 7-cyano-7-carbaguanine + 2 NADPH + 3 H(+) [RHEA:13409]
Member: tRNA-guanosine(34) preQ1 transglycosylase (EC 2.4.2.29). Genes: tgt (GGR34_003921, A0A7W6IIQ2)
  7-aminomethyl-7-carbaguanine + guanosine(34) in tRNA = 7-aminomethyl-7-carbaguanosine(34) in tRNA + guanine [RHEA:24104]
Member: S-adenosylmethionine:tRNA ribosyltransferase-isomerase (EC 2.4.99.17). Genes: queA (GGR34_003919, A0A7W6IIP6)
  7-aminomethyl-7-carbaguanosine(34) in tRNA + S-adenosyl-L-methionine = epoxyqueuosine(34) in tRNA + adenine + L-methionine + 2 H(+) [RHEA:32155]
Member: epoxyqueuosine reductase (EC 1.17.99.6). Genes: queG (GGR34_002100, A0A7W6IFC6)
  epoxyqueuosine(34) in tRNA + AH2 = queuosine(34) in tRNA + A + H2O [RHEA:32159]
